Organism: Homo sapiens
Category: Metabolite Pathway / Drug Action

Summary
Dexamethasone, also known as MK-125, is a fluorinated glucocorticoid available in various modes of administration (tablet, intravenous injections, eye drops, and intramuscular injections) that is used for the treatment of various inflammatory conditions, including bronchial asthma, as well as endocrine and rheumatic disorders. This drug is similar in structure to other corticosteroids like hydrocortisone and prednisolone. As dexamethasone is a glucocorticoid, its mechanism of action is that of the glucocorticoid response element (GRE) of influencing COX-2/prostaglandin G/H synthase 2 suppression and lipocortin/annexin induction. By binding to the glucocorticoid receptor, it influences transcription factors AP-1 and NF-kB to block the transcription of COX-2/prostaglandin G/H synthase 2 which reduces the amount of prostanoids being produced from arachidonic acid. Prostanoids such as PGI2 and thromboxane A2 influence the effects of inflammation through vasoconstriction/dilation, pain sensitivity, and platelet aggregation. Dexamethasone also affects the promoter of annexin-1, an important inflammatory protein as it affects leukocytes and blocks phospholipase A2 which reduces the amount of arachidonic acid being cleaved from the phospholipid bilayer. Reducing the amount of arachidonic acid formed further decreases the concentrations of prostanoids mentioned calming inflammation.

Proteins
Glucocorticoid receptor (NR3C1, P04150); Transcription factor AP-1 (JUN, P05412); Prostaglandin G/H synthase 2 (PTGS2, P35354); Annexin A1 (ANXA1, P04083); Cytosolic phospholipase A2 (PLA2G4A, P47712); ATP-binding cassette sub-family A member 1 (ABCA1, O95477); Prostaglandin G/H synthase 1 (PTGS1, P23219); Thromboxane-A synthase (TBXAS1, P24557); Prostacyclin synthase (PTGIS, Q16647); Prostaglandin E synthase (PTGES, O14684); Prostaglandin-H2 D-isomerase (PTGDS, P41222); Aldo-keto reductase family 1 member C3 (AKR1C3, P42330); Carbonyl reductase [NADPH] 1 (CBR1, P16152); Heat shock protein HSP 90-alpha (HSP90AA1, P07900); Heat shock 70 kDa protein 1A/1B (HSPA1A, P08107); Peptidyl-prolyl cis-trans isomerase FKBP4 (FKBP4, Q02790); Phospholipase A2 (PLA2G1B, P04054)

Genes in the diagram
NFKB1

Compounds and other labels in the diagram
11-Epi-PGF2a; Acceptor; Activation; Arachidonic acid; Calcium; Dexamethasone; Glutathione; Inhibition; Linoleic acid; LysoPC(18:0/0:0); NADP; NADPH; Oxygen; PC(18:0/20:4(5Z,8Z,11Z,14Z)); Promoter; Prostaglandin D2; Prostaglandin E2; Prostaglandin F2a; Prostaglandin G2; Prostaglandin H2; Prostaglandin I2; Protein; Reduced acceptor; Thromboxane A2; Water

Reactions among these elements
1. Arachidonic acid + 2 Oxygen => Prostaglandin G2; catalysed by Prostaglandin G/H synthase 1 (PTGS1), Prostaglandin G/H synthase 2 (PTGS2)
2. Prostaglandin G2 => Prostaglandin H2 + Water; catalysed by Prostaglandin G/H synthase 1 (PTGS1), Prostaglandin G/H synthase 2 (PTGS2)
3. Prostaglandin H2 => Prostaglandin F2a; catalysed by Aldo-keto reductase family 1 member C3 (AKR1C3)
4. Prostaglandin H2 => Thromboxane A2; catalysed by Thromboxane-A synthase  (TBXAS1)
5. Prostaglandin H2 => Prostaglandin I2; catalysed by Prostacyclin synthase (PTGIS)
6. Prostaglandin H2 => Prostaglandin E2; catalysed by Prostaglandin E synthase (PTGES)
7. Prostaglandin E2 + NADPH => Prostaglandin F2a + NADP; catalysed by Carbonyl reductase [NADPH] 1 (CBR1)
8. Prostaglandin H2 => Prostaglandin D2; catalysed by Prostaglandin-H2 D-isomerase (PTGDS)
9. Prostaglandin D2 + NADPH => 11-Epi-PGF2a + NADP; catalysed by Aldo-keto reductase family 1 member C3 (AKR1C3)
10. Arachidonic acid => Prostaglandin G2; catalysed by Prostaglandin G/H synthase 1 (PTGS1), Prostaglandin G/H synthase 2 (PTGS2)
11. Arachidonic acid => Prostaglandin H2; catalysed by Prostaglandin G/H synthase 1 (PTGS1), Prostaglandin G/H synthase 2 (PTGS2)

References
PMID 29126136, PMID 9408089, PMID 24347992, PMID 30285357, PMID 15634032, PMID 3709651, PMID 13560344, PMID 16956592, PMID 16963802, PMID 19104500, PMID 24949977, PMID 17316818, PMID 7659084, PMID 20066092, PMID 19845684, PMID 2512924, PMID 1907252, PMID 1734857, PMID 8181472, PMID 8473346, PMID 1380156, PMID 1714723

Pathway: Dexamethasone Action Pathway (SMP0126226)